Integrated stress response (ISR) signaling pathway - Halomonas beimenensis
KEGG pathway hbe04156
Organism: Halomonas beimenensis (Prokaryotes > Bacteria > other Gammaproteobacteria > Halomonas)
Genes are placed on KEGG's reference pathway by orthology. The organism may not use every step.
Class: Cellular Processes > Cell growth and death

Genes:
* dnaK (BEI_0166): molecular chaperone DnaK [K04043]
* groEL (BEI_1493): heat shock protein 60 family chaperone GroEL [K04077; EC 5.6.1.7]
* htpG (BEI_0831): molecular chaperone HtpG [K04079]
* BEI_2687: cation transport protein chaC [K07232; EC 4.3.2.7]
